A KEGG organism pathway
Organism: Paraburkholderia graminis (Prokaryotes > Bacteria > Betaproteobacteria > Paraburkholderia)
Projected from a reference pathway through KEGG orthologs, so not all of it need apply to this organism.

Reaction sequence 1 (genes listed for only part of it):
(1) D-Erythrose 4-phosphate <=> 4-Phospho-D-erythronate. Reaction R01825. No gene is listed for this step.
(2) 4-Phospho-D-erythronate <=> 2-Oxo-3-hydroxy-4-phosphobutanoate. Reaction R04210. No gene is listed for this step.
(3) 2-Oxo-3-hydroxy-4-phosphobutanoate <=> O-Phospho-4-hydroxy-L-threonine. O-Phospho-4-hydroxy-L-threonine + 2-Oxoglutarate <=> 2-Oxo-3-hydroxy-4-phosphobutanoate + L-Glutamate (R05085, EC 2.6.1.52). Catalysed by phosphoserine aminotransferase: CUJ91_13445.
(4) O-Phospho-4-hydroxy-L-threonine => 2-Amino-3-oxo-4-phosphonooxybutyrate. O-Phospho-4-hydroxy-L-threonine + NAD+ <=> 2-Amino-3-oxo-4-phosphonooxybutyrate + NADH + H+ (R05681, EC 1.1.1.262). Catalysed by 4-hydroxythreonine-4-phosphate dehydrogenase: CUJ91_02335, CUJ91_33865.
(5) 2-Amino-3-oxo-4-phosphonooxybutyrate => 3-Amino-2-oxopropyl phosphate. 2-Amino-3-oxo-4-phosphonooxybutyrate <=> 3-Amino-2-oxopropyl phosphate + CO2 (R07406, EC 1.1.1.262). Catalysed by 4-hydroxythreonine-4-phosphate dehydrogenase: CUJ91_02335, CUJ91_33865.
(6) 3-Amino-2-oxopropyl phosphate => Pyridoxine phosphate. 3-Amino-2-oxopropyl phosphate + 1-Deoxy-D-xylulose 5-phosphate <=> Pyridoxine phosphate + Orthophosphate + 2 H2O (R05838, EC 2.6.99.2). Catalysed by pyridoxine 5-phosphate synthase: CUJ91_12930.
(7) Pyridoxine phosphate => Pyridoxal phosphate. Pyridoxine phosphate + Oxygen <=> Hydrogen peroxide + Pyridoxal phosphate (R00278, EC 1.4.3.5). Catalysed by pyridoxamine 5'-phosphate oxidase: pdxH (CUJ91_14515).

Further reactions:
  O-Phospho-4-hydroxy-L-threonine => 4-Hydroxy-L-threonine. O-Phospho-4-hydroxy-L-threonine + H2O <=> 4-Hydroxy-L-threonine + Orthophosphate (R05086, EC 4.2.3.1). Catalysed by threonine synthase: CUJ91_08005.
  Pyridoxine <=> Pyridoxal. Pyridoxine + NADP+ <=> Pyridoxal + NADPH + H+ (R01708, EC 1.1.1.65). Catalysed by pyridoxine 4-dehydrogenase: CUJ91_19940.
  Pyridoxal => Pyridoxal phosphate. ATP + Pyridoxal <=> ADP + Pyridoxal phosphate (R00174, EC 2.7.1.35). Catalysed by pyridoxine kinase: CUJ91_06575.
  Pyridoxal phosphate => Pyridoxal. Pyridoxal phosphate + H2O <=> Pyridoxal + Orthophosphate (R00173, EC 3.1.3.74). Catalysed by sugar-phosphatase / pyridoxal phosphatase: CUJ91_17370.
  Pyridoxine <=> Pyridoxal. Pyridoxine + Oxygen <=> Pyridoxal + Hydrogen peroxide (R01711, EC 1.4.3.5). Catalysed by pyridoxamine 5'-phosphate oxidase: pdxH.
  Pyridoxine => Pyridoxine phosphate. ATP + Pyridoxine <=> ADP + Pyridoxine phosphate (R01909, EC 2.7.1.35). Catalysed by pyridoxine kinase: CUJ91_06575.
  Pyridoxine phosphate => Pyridoxine. Pyridoxine + Orthophosphate <=> Pyridoxine phosphate + H2O (R01911, EC 3.1.3.74). Catalysed by sugar-phosphatase / pyridoxal phosphatase: CUJ91_17370.
  Pyridoxamine phosphate => Pyridoxal phosphate. Pyridoxamine phosphate + H2O + Oxygen <=> Pyridoxal phosphate + Ammonia + Hydrogen peroxide (R00277, EC 1.4.3.5). Catalysed by pyridoxamine 5'-phosphate oxidase: pdxH.
  Pyridoxamine <=> Pyridoxal. Pyridoxamine + H2O + Oxygen <=> Pyridoxal + Ammonia + Hydrogen peroxide (R01710, EC 1.4.3.5). Catalysed by pyridoxamine 5'-phosphate oxidase: pdxH.
  Pyridoxamine => Pyridoxamine phosphate. ATP + Pyridoxamine <=> ADP + Pyridoxamine phosphate (R02493, EC 2.7.1.35). Catalysed by pyridoxine kinase: CUJ91_06575.

Name of this pathway: Vitamin B6 metabolism - Paraburkholderia graminis
KEGG pathway pgp00750
Class: Metabolism > Metabolism of cofactors and vitamins
